Organism: Brachypodium distachyon
Source: MapMan bin assignment (PLAZA 5.0)

Core components (9):
Bradi4g34281, LOC100837258, LOC100846603, LOC100834495, Bradi2g48355, LOC100828610, LOC100830518, LOC100821968, LOC100839993

Peripheral components (8):
- LOC100828438 (apoptotic chromatin condensation inducer in the nucleus)
- LOC100830616 (serine/arginine-rich splicing factor SR45)
- LOC100830765 (SAP domain containing protein)
- LOC100834865 (pinin)
- LOC100836380 (serine/arginine repetitive matrix protein 1)
- LOC100837845 (partner of Y14 and mago)
- LOC100845778 (serine/arginine-rich splicing factor SR45)
- LOC112269372 (uncharacterized LOC112269372)

MapMan bin: Protein biosynthesis > mRNA quality control > Exon Junction complex (EJC)
Identifier: 17.3.1
Parent bin: Protein biosynthesis > mRNA quality control
Child terms with annotated genes: Protein biosynthesis > mRNA quality control > Exon Junction complex (EJC) > core components (9); Protein biosynthesis > mRNA quality control > Exon Junction complex (EJC) > peripheral components (8)
